Organism: Marispirochaeta aestuarii. Proteins placed by automatic annotation (unreviewed entries).

Sub-pathway: D-ribose 5-phosphate from beta-D-ribopyranose
Step 2 of 2: ribokinase (EC 2.7.1.15). Genes: rbsK (B4O97_12010, A0A1Y1RWN7)
  D-ribose + ATP = D-ribose 5-phosphate + ADP + H(+) [RHEA:13697]

Pathway: D-ribose degradation (carbohydrate metabolism) in Marispirochaeta aestuarii.
